Valine, leucine and isoleucine degradation in Sutterella megalosphaeroides
Subsystem of 2259134.3 (emmamglass/PATHGENN), a genome-scale metabolic model of Sutterella megalosphaeroides. It holds 10 reactions and 5 genes.
The model file names no subsystems; reactions are grouped by the subsystem or pathway that their identifiers have in BiGG, VMH, KEGG or MetaCyc, so a group may be only a fragment of its pathway.
Gene identifiers with a prefix, such as sutt:SUTMEG_12740, appear to be sequence matches in KEGG and can belong to other species.

1. (S)-Methylmalonate semialdehyde:NAD+ oxidoreductase (rxn32720_c), EC 1.2.1.3
   3-Oxo-2-methylpropanoate + H2O + NAD <=> Methylmalonate + NADH + 2 H+  (cytosol)
   Genes: sutt:SUTMEG_12740

2. 3-Hydroxy-2-methylpropanoate:NAD+ oxidoreductase (rxn35544_c), EC 1.1.1.31, 1.1.1.35
   (2R)-3-hydroxy-2-methylpropanoate + NAD <=> (2S)-2-methyl-3-oxopropanoate + NADH + H+  (cytosol)
   Genes: sutt:SUTMEG_04950

3. (S)-3-Hydroxyisobutyryl-CoA hydro-lyase (rxn02949_c), EC 4.2.1.17
   Methacrylyl-CoA + H2O <=> (S)-3-Hydroxyisobutyryl-CoA  (cytosol)
   Genes: rav:AAT18_02535

4. Unsaturated Acyl-Coa Hydratase (rxn37861_c), EC 4.2.1.17
   2-methyl-3-hydroxy-butyryl-CoA <=> Tiglyl-CoA + H2O  (cytosol)
   Genes: rav:AAT18_02535

5. Isovaleryl-Coa Dehydrogenase (rxn27956_c), EC 1.3.8.4, 1.3.99.10, 1.3.99.3
   Isovaleryl-CoA + FAD <=> FADH2 + Dimethylacryloyl-CoA  (cytosol)
   Genes: boz:DBV39_08730

6. Enoyl-Coa Hydratase, 3-Hydroxyisovaleryl-Coa Forming (rxn35541_c), EC 4.2.1.17
   Dimethylacryloyl-CoA + H2O <=> 3-Hydroxyisovaleryl-CoA  (cytosol)
   Genes: rav:AAT18_02535

7. 3-methyl-2-oxobutanoate dehydrogenase, 4-Methyl-2-oxopentanoate transforming (rxn35554_c), EC 1.2.4.4
   4MOP + TPP + H+ <=> 3-Methyl-1-hydroxybutyl-TPP + CO2  (cytosol)
   Genes: phm:PSMK_10410

8. 3-methyl-2-oxobutanoate dehydrogenase, 3-Methyl-2-oxopentanoate transforming (rxn35553_c), EC 1.2.4.4
   TPP + H+ + 3MOP <=> 2-Methyl-1-hydroxybutyl-TPP + CO2  (cytosol)
   Genes: phm:PSMK_10410

9. 3-methyl-2-oxobutanoate dehydrogenase, 2-Methyl-1-hydroxypropyl-ThPP transforming (rxn35551_c), EC 1.2.4.4
   2-Methyl-1-hydroxypropyl-TPP + Lipoamide <=> TPP + S-(2-Methylpropionyl)-dihydrolipoamide  (cytosol)
   Genes: phm:PSMK_10410

10. 3-methyl-2-oxobutanoate dehydrogenase (rxn35549_c), EC 1.2.4.4
   TPP + H+ + 3-Methyl-2-oxobutanoate <=> CO2 + 2-Methyl-1-hydroxypropyl-TPP  (cytosol)
   Genes: phm:PSMK_10410